A KEGG organism pathway
Organism: Stenotrophomonas cyclobalanopsidis (Prokaryotes > Bacteria > other Gammaproteobacteria > Stenotrophomonas)
Projected from a reference pathway through KEGG orthologs, so not all of it need apply to this organism.
Only part of this genome's gene assignments is listed here.

Reactions:
- Daidzin => Daidzein. Daidzin + H2O <=> Daidzein + beta-D-Glucose (R13051, EC 3.2.1.21). Catalysed by beta-glucosidase: AB1723_17300.
- Genistin => Genistein. Genistin + H2O <=> Genistein + beta-D-Glucose (R13052, EC 3.2.1.21). Catalysed by beta-glucosidase: AB1723_17300.
- Isoquercitrin => Quercetin. Isoquercitrin + H2O <=> Quercetin + beta-D-Glucose (R13065, EC 3.2.1.21). Catalysed by beta-glucosidase: AB1723_17300.
- Naringenin 7-O-beta-D-glucoside => Naringenin. Naringenin 7-O-beta-D-glucoside + H2O <=> Naringenin + beta-D-Glucose (R13081, EC 3.2.1.21). Catalysed by beta-glucosidase: AB1723_17300.

The pathway described above: Degradation of flavonoids - Stenotrophomonas cyclobalanopsidis
KEGG pathway scyc00946
Class: Metabolism > Biosynthesis of other secondary metabolites
